Organism: Asparagus officinalis
Source: MapMan bin assignment (PLAZA 5.0)

Genes assigned to this bin (1):
- evm.TU.AsparagusV1_03.564.V1.1

MapMan bin: Redox homeostasis > tocopherol biosynthesis > MPBQ-methyltransferase (VTE3)
Identifier: 10.6.4
Parent bin: Redox homeostasis > tocopherol biosynthesis
